Aminoacyl-tRNA synthetases in Paenimyroides aestuarii SCSIO 72103

Genome GCF_024628805.1 (Bacteroidota); 19 of 26 orthologous groups present.

- AlaS, Alanyl-tRNA synthetase (COG0013; EC 6.1.1.7): NPX36_RS02370 (WP_257499829.1, 900 aa)
- AsnS, Aspartyl/asparaginyl-tRNA synthetase (COG0017; EC 6.1.1.22): NPX36_RS01920 (WP_257499755.1, 478 aa)
- ArgS, Arginyl-tRNA synthetase (COG0018; EC 6.1.1.19): NPX36_RS00240 (WP_257499448.1, 595 aa)
- AspS, Aspartyl-tRNA synthetase (COG0173; EC 6.1.1.12): NPX36_RS06530 (WP_257500604.1, 584 aa)
- CysS, Cysteinyl-tRNA synthetase (COG0215; EC 6.1.1.16): NPX36_RS01435 (WP_257499662.1, 488 aa)
- GRS1, Glycyl-tRNA synthetase (COG0423; EC 6.1.1.14): NPX36_RS06205 (WP_257500548.1, 514 aa)
- HisS, Histidyl-tRNA synthetase (COG0124; EC 6.1.1.21): NPX36_RS14300 (WP_257499395.1, 457 aa)
- IleS, Isoleucyl-tRNA synthetase (COG0060; EC 6.1.1.5): NPX36_RS05445 (WP_257500402.1, 1133 aa)
- LeuS, Leucyl-tRNA synthetase (COG0495; EC 6.1.1.4): NPX36_RS01780 (WP_257499727.1, 1039 aa)
- LysU, Lysyl-tRNA synthetase (class II) (COG1190; EC 6.1.1.6): NPX36_RS07145 (WP_257498051.1, 567 aa)
- MetG, Methionyl-tRNA synthetase (COG0143; EC 6.1.1.10): NPX36_RS06455 (WP_257500592.1, 686 aa)
- PheS, Phenylalanyl-tRNA synthetase alpha subunit (COG0016; EC 6.1.1.20): NPX36_RS03815 (WP_257500090.1, 339 aa)
- PheT, Phenylalanyl-tRNA synthetase beta subunit (COG0072; EC 6.1.1.20): NPX36_RS11050 (WP_257498764.1, 811 aa)
- ProS, Prolyl-tRNA synthetase (COG0442; EC 6.1.1.15): NPX36_RS10715 (WP_257498694.1, 492 aa)
- SerS, Seryl-tRNA synthetase (COG0172; EC 6.1.1.11): NPX36_RS06290 (WP_257500563.1, 423 aa)
- TrpS, Tryptophanyl-tRNA synthetase (COG0180; EC 6.1.1.2): NPX36_RS04165 (WP_257500156.1, 324 aa)
- TyrS, Tyrosyl-tRNA synthetase (COG0162; EC 6.1.1.1): NPX36_RS07140 (WP_257498050.1, 434 aa)
- ThrS, Threonyl-tRNA synthetase (COG0441; EC 6.1.1.3): NPX36_RS11500 (WP_257498852.1, 646 aa)
- ValS, Valyl-tRNA synthetase (COG0525; EC 6.1.1.9): NPX36_RS00040 (WP_257499408.1, 876 aa)
Not found in this genome: GatA (COG0154), GatB (COG0064), GatC (COG0721), GlyS (COG0751), GlyQ (COG0752), LysS (COG1384), SepRS (COG2024)
